One subsystem of EMBL GEMs Caldanaerobacter subterraneus subsp tengcongensis MB4, a genome-scale metabolic model of Caldanaerobacter subterraneus subsp tengcongensis MB4: 27 reactions and 11 genes.
The model file names no subsystems; reactions are grouped by the subsystem or pathway that their identifiers have in BiGG, VMH, KEGG or MetaCyc, so a group may be only a fragment of its pathway.

1. Calcium / sodium antiporter (1:1)
   Calcium [cytosol] + Sodium [periplasm] <=> Sodium [cytosol] + Calcium [periplasm]
   Genes: WP_011024731.1

2. Chloride transport out via proton antiport (2:1) (periplasm)
   H+ [cytosol] + 2 Chloride [periplasm] => 2 Chloride [cytosol] + H+ [periplasm]

3. Copper transport in via permease (no H+)
   Cu2+ [periplasm] => Cu2+ [cytosol]
   Genes: WP_011024650.1

4. Fe-enterobactin transport via ABC system (periplasm), EC 3.6.3.34
   ATP [cytosol] + H2O [cytosol] + Fe-enterobactin [periplasm] => ADP [cytosol] + Fe-enterobactin [cytosol] + H+ [cytosol] + Phosphate [cytosol]

5. Fe-enterobactin reduction (Fe(III)-unloading)
   2 Fe-enterobactin + Reduced FMN => 2 Enterochelin + 2 Fe2+ + FMN + 2 H+  (cytosol)

6. Glycosyl transferase
   Enterochelin + UDPglucose => H+ + UDP + Enterobactin monoglycosylated  (cytosol)

7. Glycosyl transferase
   UDPglucose + Enterobactin monoglycosylated => H+ + UDP + Salmochelin-S4  (cytosol)

8. Iron (Fe+2) transport out via proton antiport (periplasm)
   Fe2+ [cytosol] + H+ [periplasm] => H+ [cytosol] + Fe2+ [periplasm]
   Genes: WP_011024614.1

9. Iron (+2) transport in via permease (no H+)
   Fe2+ [periplasm] => Fe2+ [cytosol]
   Genes: WP_011024650.1

10. Enterochelin transport (secretion periplasm)
   Enterochelin [periplasm] + H+ [periplasm] => H+ [cytosol] + Enterochelin [extracellular space]

11. Magnesium (Mg+2) ABC transporter (ubtake, periplasm), EC 3.6.3.2
   ATP [cytosol] + H2O [cytosol] + Magnesium [periplasm] => ADP [cytosol] + H+ [cytosol] + Magnesium [cytosol] + Phosphate [cytosol]
   Genes: WP_011024558.1 or WP_011026521.1

12. Sodium transport out via proton antiport (cytoplasm to periplasm)
   Sodium [cytosol] + H+ [periplasm] => H+ [cytosol] + Sodium [periplasm]
   Genes: WP_011026058.1

13. Ammonia reversible transport (periplasm)
   Ammonium [periplasm] <=> Ammonium [cytosol]
   Genes: none (spontaneous)

14. Phosphate reversible transport via symport (periplasm)
   H+ [periplasm] + Phosphate [periplasm] <=> H+ [cytosol] + Phosphate [cytosol]
   Genes: WP_011024785.1

15. Salmochelin S4 transport secretion periplasm
   H+ [periplasm] + Salmochelin-S4 [periplasm] => H+ [cytosol] + Salmochelin-S4 [extracellular space]

16. Sulfate transport in via proton symport (periplasm to cytoplasm)
   H+ [periplasm] + Sulfate [periplasm] => H+ [cytosol] + Sulfate [cytosol]

17. Cadmium (Cd+2) transport out via proton antiport (periplasm)
   Cadmium [cytosol] + H+ [periplasm] => H+ [cytosol] + Cadmium [periplasm]
   Genes: WP_011024614.1

18. Cadmium (+2) transport in via permease (no H+)
   Cadmium [periplasm] => Cadmium [cytosol]
   Genes: WP_011024650.1

19. Cobalt (Co+2) transport out via proton antiport (periplasm)
   Co2+ [cytosol] + H+ [periplasm] => H+ [cytosol] + Co2+ [periplasm]
   Genes: WP_011024614.1

20. Cobalt transport in via permease (no H+)
   Co2+ [periplasm] => Co2+ [cytosol]
   Genes: WP_011024650.1

21. Manganese (Mn+2) transport out via proton antiport (periplasm)
   Mn2+ [cytosol] + H+ [periplasm] => H+ [cytosol] + Mn2+ [periplasm]
   Genes: WP_011024614.1

22. Manganese transport in via permease (no H+)
   Mn2+ [periplasm] => Mn2+ [cytosol]
   Genes: WP_011024650.1

23. Nickle (Ni+2) transport out via proton antiport (periplasm)
   Nickel [cytosol] + H+ [periplasm] => H+ [cytosol] + Nickel [periplasm]
   Genes: WP_011024614.1

24. Nickel transport via ABC system (uptake, periplasm), EC 3.6.3.24
   ATP [cytosol] + H2O [cytosol] + Nickel [periplasm] => ADP [cytosol] + H+ [cytosol] + Nickel [cytosol] + Phosphate [cytosol]
   Genes: WP_011026521.1 or (WP_011024722.1 and WP_011024723.1 and WP_011024725.1)

25. Zinc (Zn+2) ABC transporter, efflux (periplasm), EC 3.6.3.5
   ATP [cytosol] + H2O [cytosol] + Zinc [cytosol] => ADP [cytosol] + H+ [cytosol] + Phosphate [cytosol] + Zinc [periplasm]
   Genes: WP_011026488.1

26. Zinc transport in via permease (no H+)
   Zinc [periplasm] => Zinc [cytosol]
   Genes: WP_011024650.1

27. Zinc (Zn+2) transport out via proton antiport (periplasm)
   Zinc [cytosol] + H+ [periplasm] => H+ [cytosol] + Zinc [periplasm]
   Genes: WP_011024614.1

Genes: WP_011024731.1, WP_011024614.1, WP_011024650.1, WP_011024558.1, WP_011026521.1, WP_011026058.1, WP_011024722.1, WP_011024723.1, WP_011024725.1, WP_011024785.1, WP_011026488.1

Subsystem: Inorganic Ion Transport and Metabolism